MapMan bin: Protein modification > acetylation > NatA N-terminal acetylase complex > auxiliary component NAA15
Species: Pisum sativum
Database: MapMan bin assignment (PLAZA 5.0)
Identifier: 18.2.1.2
Parent bin: Protein modification > acetylation > NatA N-terminal acetylase complex

Genes assigned to this bin (3):
- Psat1g029880
- Psat5g299320
- Psat7g253400
